# Lipid metabolism > lipid trafficking > endoplasmic reticulum-plastid lipid transfer > phospholipid transverse translocation > ALA-ALIS flippase complex > P4-type ATPase component ALA

Organism: Hordeum vulgare
Source: MapMan bin assignment (PLAZA 5.0)

Genes assigned to this bin (9):
- Horvu_MOREX_2H01G269300
- Horvu_MOREX_3H01G254900
- Horvu_MOREX_1H01G214600
- Horvu_MOREX_4H01G270000
- Horvu_MOREX_2H01G405000
- Horvu_MOREX_4H01G276100
- Horvu_MOREX_7H01G282400
- Horvu_MOREX_1H01G000100
- Horvu_MOREX_7H01G509800

Identifier: 5.8.2.1.1.1
Parent bin: Lipid metabolism > lipid trafficking > endoplasmic reticulum-plastid lipid transfer > phospholipid transverse translocation > ALA-ALIS flippase complex
